Organism: Euzebyella marina RN62, genome GCF_003687485.1 (Bacteroidota); 1 of 2 orthologous groups of one pathway present.

- AsnB, Asparagine synthetase B (glutamine-hydrolyzing) (COG0367; EC 6.3.5.4): D1013_RS16510 (WP_121849878.1, 556 aa)
Not found in this genome: AsnA (COG2502)

Pathway or system: Asparagine biosynthesis.
